L-proline biosynthesis in Acromyrmex echinatior

Class: Amino-acid biosynthesis. Proteins placed by automatic annotation (unreviewed entries).

Sub-pathway: L-glutamate 5-semialdehyde from L-glutamate
Step 2 of 2: glutamate-5-semialdehyde dehydrogenase (EC 1.2.1.41); glutamate 5-kinase (EC 2.7.2.11). Genes: G5I_01540 (F4W7W4)
  L-glutamate 5-semialdehyde + phosphate + NADP(+) = L-glutamyl 5-phosphate + NADPH + H(+) [RHEA:19541]
  L-glutamate + ATP = L-glutamyl 5-phosphate + ADP [RHEA:14877]

Sub-pathway: L-glutamate 5-semialdehyde from L-ornithine
Step 1 of 1: ornithine aminotransferase (EC 2.6.1.13). Genes: G5I_08314 (F4WR59), G5I_08315 (F4WR60)
  a 2-oxocarboxylate + L-ornithine = L-glutamate 5-semialdehyde + an L-alpha-amino acid [RHEA:13877]

Sub-pathway: L-proline from L-glutamate 5-semialdehyde
Step 1 of 1: pyrroline-5-carboxylate reductase (EC 1.5.1.2). Genes: G5I_04424 (F4WFL5)
  L-proline + NAD(+) = (S)-1-pyrroline-5-carboxylate + NADH + 2 H(+) [RHEA:14105]
  L-proline + NADP(+) = (S)-1-pyrroline-5-carboxylate + NADPH + 2 H(+) [RHEA:14109]
Step 1 of 1: pyrroline-5-carboxylate reductase (EC 1.5.1.2). Genes: G5I_04237 (F4WF31)
  L-proline + NADP(+) = (S)-1-pyrroline-5-carboxylate + NADPH + 2 H(+) [RHEA:14109]
  L-proline + NAD(+) = (S)-1-pyrroline-5-carboxylate + NADH + 2 H(+) [RHEA:14105]
